Fructose and mannose metabolism in Listeria welshimeri serovar 6b (strain ATCC 35897 / DSM 20650 / SLCC5334)
Subsystem of Path2Models BMID000000140329, a genome-scale metabolic model of Listeria welshimeri serovar 6b (strain ATCC 35897 / DSM 20650 / SLCC5334). It holds 21 reactions and 66 genes.
The model assigns no subsystems; reactions are grouped by the KEGG pathway of their KEGG reaction, so a group may be only a fragment of its pathway. Arrows are two-way because the pipeline did not curate directions.

- D-fructofuranose 1,6-bisphosphate(4-) <=> D-glyceraldehyde 3-phosphate + glycerone phosphate in the intracellular. D-fructose-1,6-bisphosphate D-glyceraldehyde-3-phosphate-lyase (glycerone-phosphate-forming) (EC 4.1.2.13), encoded by lwe0316 or lwe2152 or lwe2153 or MetaCyc_GI5X_332_MONOMER or MetaCyc_GI5X_2208_MONOMER or MetaCyc_GI5X_2209_MONOMER or MetaCyc_GI5X_2582_MONOMER. KEGG R01068, R01070.
- glycerone phosphate <=> D-glyceraldehyde 3-phosphate in the intracellular. D-glyceraldehyde-3-phosphate aldose-ketose-isomerase (EC 5.3.1.1), encoded by lwe0302 or lwe2405 or MetaCyc_GI5X_318_MONOMER or MetaCyc_GI5X_2480_MONOMER. KEGG R01015.
- D-glyceraldehyde + glycerone phosphate <=> D-fructofuranose 1-phosphate(2-) in the intracellular. D-Fructose 1-phosphate D-glyceraldehyde-3-phosphate-lyase (EC 4.1.2.13), encoded by lwe0316 or lwe2152 or lwe2153 or MetaCyc_GI5X_332_MONOMER or MetaCyc_GI5X_2208_MONOMER or MetaCyc_GI5X_2209_MONOMER or MetaCyc_GI5X_2582_MONOMER. KEGG R02568.
- 2 H(+) + Protein histidine + D-fructofuranose 1-phosphate(2-) <=> beta-D-fructofuranose + Protein N(pi)-phospho-L-histidine in the intracellular. Protein-N(pai)-phosphohistidine:sugar N(pai)-phosphotransferase (EC 2.7.1.69), encoded by lwe0314 or lwe0315 or lwe0362 or lwe0363 or lwe0364 or lwe0386 or lwe0387 or lwe0388 or lwe0598 or lwe2154 or lwe2155 or lwe2156 or lwe2287. KEGG R03232.
- 2 H(+) + Protein histidine + D-sorbitol-6-phosphate <=> D-mannitol + Protein N(pi)-phospho-L-histidine in the intracellular. Protein-N(pai)-phosphohistidine:sugar N(pai)-phosphotransferase (EC 2.7.1.69), encoded by lwe2600. KEGG R02704.
- 2 H(+) + D-mannopyranose 6-phosphate(2-) + Protein histidine <=> D-mannopyranose + Protein N(pi)-phospho-L-histidine in the intracellular. Protein-N(pai)-phosphohistidine:sugar N(pai)-phosphotransferase (EC 2.7.1.69), encoded by lwe0024 or lwe0025 or lwe0026 or lwe0027 or lwe0082 or lwe0083 or lwe0084 or lwe0740 or lwe0741 or lwe0742 or lwe0743 or lwe2017 or lwe2020 or lwe2021 or lwe2022. KEGG R02630.
- 2 H(+) + D-glucitol 6-phosphate + Protein histidine <=> D-glucitol + Protein N(pi)-phospho-L-histidine in the intracellular. Protein-N(pai)-phosphohistidine:sugar N(pai)-phosphotransferase (EC 2.7.1.69), encoded by lwe0512 or lwe0513 or lwe0514. KEGG R05820.
- H(+) + NADH(2-) + beta-D-fructofuranose <=> D-glucitol + NAD(+) in the intracellular. D-Glucitol:NAD+ 2-oxidoreductase (EC 1.1.1.12, 1.1.1.14, 1.1.1.15, 1.1.1.9), encoded by lwe2612 or lwe2613. KEGG R00875.
- H(+) + D-mannopyranose 6-phosphate(2-) + ADP <=> D-mannopyranose + ATP in the intracellular. ATP:D-mannose 6-phosphotransferase (EC 2.7.1.1, 2.7.1.7), encoded by lwe0024 or lwe0025 or lwe0026 or lwe0027 or lwe0082 or lwe0083 or lwe0084 or lwe0740 or lwe0741 or lwe0742 or lwe0743 or lwe2017 or lwe2020 or lwe2021 or lwe2022. KEGG R01326.
- alpha-D-glucose <=> beta-D-fructofuranose in the intracellular. alpha-D-Glucose aldose-ketose-isomerase (EC 5.3.1.5), encoded by lwe0243 or lwe0277. KEGG R00878.
- H(+) + ADP + beta-D-fructofuranose 6-phosphate(2-) <=> beta-D-fructofuranose + ATP in the intracellular. ATP:D-fructose 6-phosphotransferase (EC 2.7.1.1, 2.7.1.4), encoded by lwe0808. KEGG R00760, R00867.
- H(+) + ADP + D-fructofuranose 1-phosphate(2-) <=> beta-D-fructofuranose + ATP in the intracellular. ATP:D-fructose 1-phosphotransferase (EC 2.7.1.3), encoded by lwe0314 or lwe0315 or lwe0362 or lwe0363 or lwe0364 or lwe0386 or lwe0387 or lwe0388 or lwe0598 or lwe2154 or lwe2155 or lwe2156 or lwe2287. KEGG R00866.
- H(+) + D-fructofuranose 1,6-bisphosphate(4-) + ADP <=> ATP + D-fructofuranose 1-phosphate(2-) in the intracellular. ATP:D-fructose-1-phosphate 6-phosphotransferase (EC 2.7.1.56), encoded by lwe0799 or lwe2116 or lwe2288 or MetaCyc_GI5X_2167_MONOMER or MetaCyc_GI5X_2344_MONOMER. KEGG R02071.
- (S)-lactaldehyde + glycerone phosphate <=> L-rhamnulose 1-phosphate(2-) in the intracellular. L-Rhamnulose-1-phosphate lactaldehyde-lyase (EC 4.1.2.19), encoded by lwe0347 or MetaCyc_GI5X_363_MONOMER. KEGG R02263.
- H(+) + D-fructofuranose 1,6-bisphosphate(4-) + ADP <=> ATP + beta-D-fructofuranose 6-phosphate(2-) in the intracellular. ATP:D-fructose-6-phosphate 1-phosphotransferase (EC 2.7.1.11), encoded by lwe1584 or lwe0821 or MetaCyc_GI5X_1606_MONOMER. KEGG R00756, R04779.
- H2O + D-fructofuranose 1,6-bisphosphate(4-) <=> beta-D-fructofuranose 6-phosphate(2-) + phosphate in the intracellular. D-Fructose-1,6-bisphosphate 1-phosphohydrolase (EC 3.1.3.11), encoded by lwe0821 or lwe1584 or MetaCyc_GI5X_838_MONOMER. KEGG R00762, R04780.
- beta-D-fructofuranose 6-phosphate(2-) <=> D-mannopyranose 6-phosphate(2-) in the intracellular. D-mannose-6-phosphate aldose-ketose-isomerase (EC 5.3.1.8), encoded by lwe2129 or MetaCyc_GI5X_2180_MONOMER. KEGG R00772, R01819.
- alpha-D-mannose 1-phosphate(2-) <=> D-mannopyranose 6-phosphate(2-) in the intracellular. D-mannose 6-phosphate 1,6-phosphomutase (EC 5.4.2.8), encoded by lwe0858 or MetaCyc_GI5X_1941_MONOMER or MetaCyc_GI5X_875_MONOMER or MetaCyc_GI5X_2499_MONOMER. KEGG R01818.
- H(+) + D-fructofuranose 1,6-bisphosphate(4-) + phosphate <=> diphosphate(3-) + beta-D-fructofuranose 6-phosphate(2-) in the intracellular. diphosphate:D-fructose-6-phosphate 1-phosphotransferase (EC 2.7.1.90), encoded by lwe0821 or lwe1584. KEGG R00764, R02073.
- H(+) + GTP + alpha-D-mannose 1-phosphate(2-) <=> diphosphate(3-) + GDP-alpha-D-mannose in the intracellular. GTP:alpha-D-mannose-1-phosphate guanylyltransferase (EC 2.7.7.13), encoded by MetaCyc_GI5X_168_MONOMER. KEGG R00885.
- L-rhamnofuranose <=> L-rhamnopyranose in the intracellular. R02438, no gene assigned. KEGG R02438.

Genes: lwe0316, lwe2152, lwe2153, MetaCyc_GI5X_332_MONOMER, MetaCyc_GI5X_2208_MONOMER, MetaCyc_GI5X_2209_MONOMER, MetaCyc_GI5X_2582_MONOMER, lwe0302, lwe2405, MetaCyc_GI5X_318_MONOMER, MetaCyc_GI5X_2480_MONOMER, lwe1584, lwe0821, MetaCyc_GI5X_1606_MONOMER, MetaCyc_GI5X_838_MONOMER, lwe0314, lwe0315, lwe0362, lwe0363, lwe0364, lwe0386, lwe0387, lwe0388, lwe0598, lwe2154, lwe2155, lwe2156, lwe2287, lwe2612, lwe2613, lwe0243, lwe0277, lwe2600, lwe0024, lwe0025, lwe0026, lwe0027, lwe0082, lwe0083, lwe0084, lwe0740, lwe0741, lwe0742, lwe0743, lwe2017, lwe2020, lwe2021, lwe2022, lwe0808, lwe2129, MetaCyc_GI5X_2180_MONOMER, lwe0858, MetaCyc_GI5X_1941_MONOMER, MetaCyc_GI5X_875_MONOMER, MetaCyc_GI5X_2499_MONOMER, lwe0512, lwe0513, lwe0514, lwe0799, lwe2116, lwe2288, MetaCyc_GI5X_2167_MONOMER, MetaCyc_GI5X_2344_MONOMER, lwe0347, MetaCyc_GI5X_363_MONOMER, MetaCyc_GI5X_168_MONOMER